Organism: Lotus japonicus
Source: MapMan bin assignment (MapMan store resource 543)

Genes assigned to this bin (1):
- lotjagi3g1v0550300

MapMan bin: RNA biosynthesis > DNA-dependent RNA polymerase complexes > RNA polymerase V complex > subunit NRPE11
Identifier: 15.1.5.8
Parent bin: RNA biosynthesis > DNA-dependent RNA polymerase complexes > RNA polymerase V complex
